Klebsiella ornithinolytica GY22PK021
====================================

Carbohydrate-active enzymes of this genome, by CAZy family (locus or protein name [GenBank protein]).
Taxonomy ID: 54291
Lineage: cellular organisms; Bacteria; Pseudomonadati; Pseudomonadota; Gammaproteobacteria; Enterobacterales; Enterobacteriaceae; Klebsiella
Glycoside Hydrolases (GH) in 69 proteins; GlycosylTransferases (GT) in 48 proteins; Polysaccharide Lyases (PL) in 3 proteins; Carbohydrate Esterases (CE) in 5 proteins; Carbohydrate-Binding Modules (CBM) in 11 proteins

GH1 (7): P6N28_07730 (AscB) [XKX76385.1]; P6N28_18095 [XKX73459.1]; P6N28_19725 [XKX73754.1]; P6N28_04120 [XKX75736.1]; P6N28_06505 [XKX76160.1]; P6N28_05345 [XKX75955.1]; P6N28_11525 [XKX77075.1]
GH2 (2): P6N28_03140 (EbgA) [XKX75557.1]; P6N28_12490 [XKX77252.1]
GH3 (3): P6N28_07770 (BglX) [XKX76392.1]; P6N28_15280 [XKX72943.1]; P6N28_16195 (NagZ) [XKX77559.1]
GH4 (5): P6N28_24615 [XKX74640.1]; P6N28_00095 [XKX74994.1]; P6N28_23980 [XKX74522.1]; P6N28_15450 [XKX72975.1]; P6N28_00455 [XKX75054.1]
GH5 (1): P6N28_12885 [XKX77325.1]
GH8 (2): P6N28_01120 [XKX75175.1]; P6N28_01170 (BcsZ) [XKX75185.1]
GH13 (3): P6N28_09065 (AmyA) [XKX76627.1]; P6N28_00905 [XKX75137.1]; P6N28_23970 (TreC) [XKX74520.1]
GH18 (1): P6N28_15620 [XKX73009.1]
GH20 (1): P6N28_23950 [XKX74516.1]
GH23 (5): P6N28_22820 (SltY) [XKX74319.1]; P6N28_03770 (MltC) [XKX77426.1]; P6N28_09725 (EmtA) [XKX76747.1]; P6N28_06200 (MltF) [XKX77460.1]; P6N28_24900 [XKX74695.1]
GH23+CBM50+CBM50 (1): P6N28_21670 (MltD) [XKX74110.1]
GH24 (3): P6N28_12255 [XKX77208.1]; P6N28_17265 [XKX73304.1]; P6N28_20190 [XKX77600.1]
GH31 (1): P6N28_18065 [XKX73453.1]
GH32 (2): P6N28_19710 [XKX73752.1]; P6N28_04525 [XKX75807.1]
GH36 (2): P6N28_02890 [XKX75512.1]; P6N28_26070 [XKX74894.1]
GH37 (2): P6N28_01230 [XKX75197.1]; P6N28_09770 [XKX76756.1]
GH39 (1): P6N28_08195 [XKX76470.1]
GH42 (2): P6N28_20670 [XKX73923.1]; P6N28_24145 [XKX74554.1]
GH43 (1): P6N28_22220 [XKX74206.1]
GH43+CBM91 (2): P6N28_23635 [XKX74463.1]; P6N28_23770 [XKX74482.1]
GH53 (1): P6N28_20675 [XKX73924.1]
GH63 (1): P6N28_03115 (YgjK) [XKX75552.1]
GH77 (1): P6N28_01730 (MalQ) [XKX75293.1]
GH78 (1): P6N28_13755 [XKX72670.1]
GH88 (1): P6N28_03635 [XKX75647.1]
GH102 (1): P6N28_04745 (MltA) [XKX75844.1]
GH103 (1): P6N28_05425 (MltB) [XKX75971.1]
GH105 (1): P6N28_09230 [XKX76655.1]
GH108 (1): P6N28_08865 [XKX76590.1]
GH127 (1): P6N28_00815 [XKX75121.1]
GH154 (1): P6N28_03625 [XKX75645.1]
GH186 (2): P6N28_16405 (MdoG) [XKX73151.1]; P6N28_14180 [XKX72746.1]
GHnc (3): P6N28_12720 [XKX77296.1]; P6N28_00910 [XKX75138.1]; P6N28_15085 [XKX72905.1]
GT2 (11): P6N28_01370 (ArnC) [XKX75223.1]; P6N28_00635 [XKX75086.1]; P6N28_00625 [XKX75084.1]; P6N28_01445 [XKX75238.1]; P6N28_16400 (MdoH) [XKX73150.1]; P6N28_01100 (BcsA) [XKX75172.1]; P6N28_01160 (BcsA) [XKX75183.1]; P6N28_08250 [XKX76479.1]; P6N28_00700 [XKX75099.1]; P6N28_21455 [XKX74072.1]; P6N28_08260 [XKX76481.1]
GT4 (6): P6N28_00640 [XKX75087.1]; P6N28_08170 [XKX76465.1]; P6N28_00645 [XKX75088.1]; P6N28_08255 [XKX76480.1]; P6N28_08190 [XKX76469.1]; P6N28_08165 [XKX76464.1]
GT4+GT2 (1): P6N28_26660 [XKX77792.1]
GT5 (1): P6N28_01690 (GlgA) [XKX75285.1]
GT9 (5): P6N28_00660 [XKX75091.1]; P6N28_00680 (RfaF) [XKX75095.1]; P6N28_00650 (RfaQ) [XKX75089.1]; P6N28_15685 [XKX77555.1]; P6N28_00675 (RfaC) [XKX75094.1]
GT19 (1): P6N28_21820 (LpxB) [XKX74132.1]
GT20 (1): P6N28_09215 (OtsA) [XKX76652.1]
GT26 (1): P6N28_25635 (WecG) [XKX74819.1]
GT28 (1): P6N28_22320 (MurG) [XKX74226.1]
GT30 (1): P6N28_00630 (WaaA) [XKX75085.1]
GT35 (2): P6N28_01695 (GlgP) [XKX75286.1]; P6N28_01725 (MalP) [XKX75292.1]
GT51 (5): P6N28_02570 (MtgA) [XKX75452.1]; P6N28_13185 (fragment) [XKX77380.1]; P6N28_06380 (PbpC) [XKX76135.1]; P6N28_21975 (MrcB) [XKX74161.1]; P6N28_01825 (MrcA) [XKX75312.1]
GT56 (1): P6N28_25645 [XKX74821.1]
GT73 (1): P6N28_00670 [XKX75093.1]
GT83 (1): P6N28_01385 (ArnT) [XKX75226.1]
GT84+GH189+GH94 (1): P6N28_14260 [XKX72761.1]
GT111+GT8 (1): P6N28_08240 [XKX76477.1]
GT119 (2): P6N28_22325 (FtsW) [XKX74227.1]; P6N28_18935 (MrdB) [XKX73607.1]
GT120 (1): P6N28_25640 (WzyE) [XKX74820.1]
GT121 (1): P6N28_00665 [XKX75092.1]
GTnc (1): P6N28_28170 [XKX77975.1]
PL9 (1): P6N28_26425 [XKX74957.1]
PL22 (2): P6N28_04535 [XKX75809.1]; P6N28_04500 [XKX75802.1]
CE4 (1): P6N28_16760 (PuuE) [XKX73214.1]
CE8 (1): P6N28_18375 [XKX73515.1]
CE9 (2): P6N28_02905 (NagA) [XKX75515.1]; P6N28_18785 (NagA) [XKX73585.1]
CE11 (1): P6N28_22290 (LpxC) [XKX74220.1]
CBM34+GH13 (1): P6N28_21105 (MalZ) [XKX74007.1]
CBM41+CBM48+GH13 (1): P6N28_21990 (PulA) [XKX74164.1]
CBM48+GH13 (2): P6N28_01680 (GlgX) [XKX75283.1]; P6N28_01675 (GlgB) [XKX75282.1]
CBM50 (3): P6N28_09320 (MepM) [XKX76673.1]; P6N28_05165 (NlpD) [XKX75921.1]; P6N28_04190 (ActS) [XKX75749.1]